Organism: Horticoccus luteus. Proteins placed by automatic annotation (unreviewed entries).

Sub-pathway: prephenate from chorismate
Step 1 of 1: chorismate mutase (EC 5.4.99.5); prephenate dehydratase (EC 4.2.1.51). Genes: pheA (K0B96_08785, A0A8F9XN43)
  chorismate = prephenate [RHEA:13897]
  prephenate + H(+) = 3-phenylpyruvate + CO2 + H2O [RHEA:21648]

Pathway: prephenate biosynthesis (metabolic intermediate biosynthesis) in Horticoccus luteus.
